Glutathione metabolism in Sphaerisporangium krabiense

Class: Sulfur metabolism. Proteins placed by automatic annotation (unreviewed entries).

Member: gamma-glutamyltransferase (EC 2.3.2.2); glutathione gamma-glutamate hydrolase (EC 3.4.19.13). Genes: BJ981_000240 (A0A7W8YZA2)
  an N-terminal (5-L-glutamyl)-[peptide] + an alpha-amino acid = 5-L-glutamyl amino acid + an N-terminal L-alpha-aminoacyl-[peptide] [RHEA:23904]
  an S-substituted glutathione + H2O = an S-substituted L-cysteinylglycine + L-glutamate [RHEA:59468]
  glutathione + H2O = L-cysteinylglycine + L-glutamate [RHEA:28807]
